Organism: Rhizorhabdus dicambivorans. Proteins placed by automatic annotation (unreviewed entries).

Other members. Genes: acpP (COO09_00835, A0A2A4G2F2)

Pathway: KDO(2)-lipid A biosynthesis (glycolipid biosynthesis) in Rhizorhabdus dicambivorans.
